PlantSEED subsystem: Purine de novo biosynthesis

Organism: Oryza glaberrima. PlantSEED functional roles with their genes and reactions; genes were assigned by protein similarity to curated Arabidopsis enzymes.

Adenylate kinase (EC 2.7.4.3)
  genes: LOC127765673 (ORGLA03G0021900), LOC127783383 (ORGLA08G0000500), LOC127754234 (ORGLA11G0094700), LOC127756438 (ORGLA12G0064900)
  ATP + AMP <=> 2 ADP
Nucleoside diphosphate kinase (EC 2.7.4.6)
  genes: ORGLA05G0245100, LOC127752911 (ORGLA10G0138700), ORGLA12G0132800
  ATP + dCDP <=> ADP + dCTP
  ATP + dTDP <=> ADP + TTP
  ATP + GDP <=> ADP + GTP
  ATP + dUDP <=> ADP + dUTP
  ATP + CDP <=> ADP + CTP
  ATP + UDP <=> ADP + UTP
  ATP + dADP <=> ADP + dATP
  ATP + dGDP <=> ADP + dGTP
Adenylosuccinate synthetase (EC 6.3.4.4)
  genes: LOC127768816 (ORGLA03G0052900), ORGLA03G0282000
  GTP + L-Aspartate + IMP <=> Phosphate + GDP + 2 H+ + Adenylosuccinate
Phosphoribosylaminoimidazolecarboxamide formyltransferase (EC 2.1.2.3)
  genes: LOC127782886 (ORGLA08G0053900)
  10-Formyltetrahydrofolate + AICAR <=> Tetrahydrofolate + FAICAR
Phosphoribosylglycinamide formyltransferase (EC 2.1.2.2)
  genes: ORGLA06G0135000, LOC127781914 (ORGLA08G0171600)
  10-Formyltetrahydrofolate + GAR <=> H+ + Tetrahydrofolate + N-Formyl-GAR
Phosphoribosylformylglycinamidine synthase, glutamine amidotransferase subunit (EC 6.3.5.3)
  genes: LOC127773449 (ORGLA01G0338000), LOC127773267 (ORGLA05G0003300)
  H2O + ATP + L-Glutamine + N-Formyl-GAR => ADP + Phosphate + L-Glutamate + H+ + 5'-Phosphoribosylformylglycinamidine
Phosphoribosylformylglycinamidine synthase, synthetase subunit (EC 6.3.5.3)
  genes: LOC127773449 (ORGLA01G0338000), LOC127773267 (ORGLA05G0003300)
  H2O + ATP + L-Glutamine + N-Formyl-GAR => ADP + Phosphate + L-Glutamate + H+ + 5'-Phosphoribosylformylglycinamidine
Amidophosphoribosyltransferase (EC 2.4.2.14)
  genes: LOC127760436 (ORGLA01G0328200), LOC127773672 (ORGLA05G0150700)
  H2O + L-Glutamine + PRPP => PPi + L-Glutamate + 5-Phosphoribosylamine
Phosphoribosylamine--glycine ligase (EC 6.3.4.13)
  genes: LOC127782817 (ORGLA08G0045300), ORGLA12G0054700
  ATP + Glycine + 5-Phosphoribosylamine <=> ADP + Phosphate + H+ + GAR
Ribonucleotide reductase of class Ia (aerobic), alpha subunit (EC 1.17.4.1)
  genes: LOC127761118 (ORGLA02G0316300), LOC127777659 (ORGLA06G0042600)
  H2O + dUTP + Ox-Thioredoxin <=> UTP + Red-Thioredoxin
  H2O + dCTP + Ox-Thioredoxin <=> CTP + Red-Thioredoxin
  H2O + dADP + Ox-Thioredoxin <=> ADP + Red-Thioredoxin
  H2O + dGDP + Ox-Thioredoxin <=> GDP + Red-Thioredoxin
  H2O + dCDP + Ox-Thioredoxin <=> CDP + Red-Thioredoxin
  H2O + dGTP + Ox-Thioredoxin <=> GTP + Red-Thioredoxin
  H2O + dUDP + Ox-Thioredoxin <=> UDP + Red-Thioredoxin
  H2O + dATP + Ox-Thioredoxin <=> ATP + Red-Thioredoxin
Ribonucleotide reductase of class Ia (aerobic), beta subunit (EC 1.17.4.1)
  genes: ORGLA06G0016700, ORGLA06G0093000
  H2O + dUTP + Ox-Thioredoxin <=> UTP + Red-Thioredoxin
  H2O + dCTP + Ox-Thioredoxin <=> CTP + Red-Thioredoxin
  H2O + dADP + Ox-Thioredoxin <=> ADP + Red-Thioredoxin
  H2O + dGDP + Ox-Thioredoxin <=> GDP + Red-Thioredoxin
  H2O + dCDP + Ox-Thioredoxin <=> CDP + Red-Thioredoxin
  H2O + dGTP + Ox-Thioredoxin <=> GTP + Red-Thioredoxin
  H2O + dUDP + Ox-Thioredoxin <=> UDP + Red-Thioredoxin
  H2O + dATP + Ox-Thioredoxin <=> ATP + Red-Thioredoxin
Phosphoribosylaminoimidazole carboxylase ATPase subunit (EC 4.1.1.21)
  genes: LOC127770586 (ORGLA01G0060400)
  H+ + 5'-Phosphoribosyl-4-carboxy-5-aminoimidazole <=> CO2 + AIR
Phosphoribosylaminoimidazole carboxylase catalytic subunit (EC 4.1.1.21)
  genes: LOC127770586 (ORGLA01G0060400)
  H+ + 5'-Phosphoribosyl-4-carboxy-5-aminoimidazole <=> CO2 + AIR
Phosphoribosylformylglycinamidine cyclo-ligase (EC 6.3.3.1)
  genes: LOC127766251 (ORGLA03G0366300)
  ADP + Phosphate + H+ + AIR => ATP + 5'-Phosphoribosylformylglycinamidine
Phosphoribosylaminoimidazole-succinocarboxamide synthase (EC 6.3.2.6)
  genes: LOC127784089 (ORGLA09G0100900)
  ATP + L-Aspartate + 5'-Phosphoribosyl-4-carboxy-5-aminoimidazole => ADP + Phosphate + 2 H+ + SAICAR
Guanylate kinase (EC 2.7.4.8)
  genes: LOC127757870 (ORGLA12G0121200)
  ATP + GMP <=> ADP + GDP
IMP cyclohydrolase (EC 3.5.4.10)
  genes: LOC127782886 (ORGLA08G0053900)
  H2O + IMP => FAICAR
Inosine-5'-monophosphate dehydrogenase (EC 1.1.1.205)
  genes: LOC127766226 (ORGLA03G0332100)
  H2O + NAD + IMP <=> NADH + H+ + XMP
GMP synthase [glutamine-hydrolyzing] (EC 6.3.5.2)
  genes: LOC127782521 (ORGLA08G0094100)
  H2O + ATP + L-Glutamine + XMP => PPi + AMP + L-Glutamate + 2 H+ + GMP

Class: Energy; Nucleic acids

MetaCyc pathways covered: 5-aminoimidazole ribonucleotide biosynthesis I; inosine-5'-phosphate biosynthesis II; superpathway of adenosine nucleotides de novo biosynthesis II